# Nutrient uptake > metal homeostasis > iron > chelation-based strategy uptake > phytosiderophore biosynthesis > nicotianamine synthase

Organism: Trifolium pratense
Source: MapMan bin assignment (PLAZA 5.0)

Genes assigned to this bin (5):
- TPR.G1661
- TPR.G2589
- TPR.G27254
- TPR.G29758
- TPR.G36073

Identifier: 25.4.2.2.1.1
Parent bin: Nutrient uptake > metal homeostasis > iron > chelation-based strategy uptake > phytosiderophore biosynthesis
